CMP-3-deoxy-D-manno-octulosonate biosynthesis in Pandoraea iniqua

Class: Nucleotide-sugar biosynthesis. Proteins placed by automatic annotation (unreviewed entries).

Sub-pathway: CMP-3-deoxy-D-manno-octulosonate from 3-deoxy-D-manno-octulosonate and CTP
Step 1 of 1: 3-deoxy-manno-octulosonate cytidylyltransferase (EC 2.7.7.38). Genes: kdsB (PIN31115_04337, A0A5E4XSQ3)
  3-deoxy-alpha-D-manno-oct-2-ulosonate + CTP = CMP-3-deoxy-beta-D-manno-octulosonate + diphosphate [RHEA:23448]
